# Protein biosynthesis > organelle machinery > mitochondrial ribosome > small ribosomal subunit proteome > component mtRPS5

Organism: Medicago truncatula
Source: MapMan bin assignment (PLAZA 5.0)

Genes assigned to this bin (1):
- Medtr8g093680

Identifier: 17.7.1.2.4
Parent bin: Protein biosynthesis > organelle machinery > mitochondrial ribosome > small ribosomal subunit proteome
